DNA damage response > base excision repair (BER) > apurinic/apyrimidinic (AP) endonuclease activities > AP-endonuclease (APE2)
Arabidopsis thaliana, MapMan bin assignment (PLAZA 5.0)

Identifier: 14.5.10.2
Parent bin: DNA damage response > base excision repair (BER) > apurinic/apyrimidinic (AP) endonuclease activities

Genes assigned to this bin (1):
- AT4G36050 (endonuclease/exonuclease/phosphatase family protein)
